Thiamine diphosphate biosynthesis in Photobacterium frigidiphilum

Class: Cofactor biosynthesis. Proteins placed by automatic annotation (unreviewed entries).

Sub-pathway: 4-methyl-5-(2-phosphoethyl)-thiazole from 5-(2-hydroxyethyl)-4-methylthiazole
Step 1 of 1: hydroxyethylthiazole kinase (EC 2.7.1.50). Genes: thiM (C9J12_10745, A0A2T3JHS4)
  5-(2-hydroxyethyl)-4-methylthiazole + ATP = 4-methyl-5-(2-phosphooxyethyl)-thiazole + ADP + H(+) [RHEA:24212]

Sub-pathway: thiamine phosphate from 4-amino-2-methyl-5-diphosphomethylpyrimidine and 4-methyl-5-(2-phosphoethyl)-thiazole
Step 1 of 1: thiamine phosphate synthase (EC 2.5.1.3). Genes: thiE (C9J12_06275, A0A2T3JL32)
  2-[(2R,5Z)-2-carboxy-4-methylthiazol-5(2H)-ylidene]ethyl phosphate + 4-amino-2-methyl-5-(diphosphooxymethyl)pyrimidine + 2 H(+) = thiamine phosphate + CO2 + diphosphate [RHEA:47844]
  4-methyl-5-(2-phosphooxyethyl)-thiazole + 4-amino-2-methyl-5-(diphosphooxymethyl)pyrimidine + H(+) = thiamine phosphate + diphosphate [RHEA:22328]
  2-(2-carboxy-4-methylthiazol-5-yl)ethyl phosphate + 4-amino-2-methyl-5-(diphosphooxymethyl)pyrimidine + 2 H(+) = thiamine phosphate + CO2 + diphosphate [RHEA:47848]

Sub-pathway: thiamine diphosphate from thiamine phosphate
Step 1 of 1: thiamine-phosphate kinase (EC 2.7.4.16). Genes: thiL (C9J12_14630, A0A2T3JF17)
  thiamine phosphate + ATP = thiamine diphosphate + ADP [RHEA:15913]

Not placed at a step:
Member: tRNA uracil 4-sulfurtransferase (EC 2.8.1.4). Genes: thiI (C9J12_14590, A0A2T3JF01)
  [ThiI sulfur-carrier protein]-S-sulfanyl-L-cysteine + a uridine in tRNA + 2 reduced [2Fe-2S]-[ferredoxin] + ATP + H(+) = [ThiI sulfur-carrier protein]-L-cysteine + a 4-thiouridine in tRNA + 2 oxidized [2Fe-2S]-[ferredoxin] + AMP + diphosphate [RHEA:24176]
  [ThiS sulfur-carrier protein]-C-terminal Gly-Gly-AMP + S-sulfanyl-L-cysteinyl-[cysteine desulfurase] + AH2 = [ThiS sulfur-carrier protein]-C-terminal-Gly-aminoethanethioate + L-cysteinyl-[cysteine desulfurase] + A + AMP + 2 H(+) [RHEA:43340]
Member: phosphomethylpyrimidine synthase (EC 4.1.99.17). Genes: thiC (C9J12_06270, A0A2T3JL72)
  5-amino-1-(5-phospho-beta-D-ribosyl)imidazole + S-adenosyl-L-methionine = 4-amino-2-methyl-5-(phosphooxymethyl)pyrimidine + CO + 5'-deoxyadenosine + formate + L-methionine + 3 H(+) [RHEA:24840]
Member: thiazole synthase (EC 2.8.1.10). Genes: thiG (C9J12_06290, A0A2T3JL06)
  [ThiS sulfur-carrier protein]-C-terminal-Gly-aminoethanethioate + 2-iminoacetate + 1-deoxy-D-xylulose 5-phosphate = [ThiS sulfur-carrier protein]-C-terminal Gly-Gly + 2-[(2R,5Z)-2-carboxy-4-methylthiazol-5(2H)-ylidene]ethyl phosphate + 2 H2O + H(+) [RHEA:26297]
Other members. Genes: thiD (C9J12_09545, A0A2T3JJQ1)
